L-methionine biosynthesis via salvage pathway in Clostridium sartagoforme AAU1

Class: Amino-acid biosynthesis. Proteins placed by automatic annotation (unreviewed entries).

Other members. Genes: A500_12454 (R9C4X8), A500_06151 (R9CCJ5)
